Pinene, camphor and geraniol degradation - Sphingomonas xanthus
KEGG pathway sxa00907
Organism: Sphingomonas xanthus (Prokaryotes > Bacteria > Alphaproteobacteria > Sphingomonas)
Derived from the reference map by orthology, which does not show that the pathway is active here.
Class: Metabolism > Metabolism of terpenoids and polyketides

Reactions
7-Methyl-3-oxo-6-octenoyl-CoA => 5-Methylhex-4-enoyl-CoA. 7-Methyl-3-oxo-6-octenoyl-CoA + CoA <=> 5-Methylhex-4-enoyl-CoA + Acetyl-CoA (R08091, EC 2.3.1.16). Catalysed by acetyl-CoA acyltransferase: FMM02_06920, FMM02_09825.
(2E)-5-Methylhexa-2,4-dienoyl-CoA => 3-Hydroxy-5-methylhex-4-enoyl-CoA. (2E)-5-Methylhexa-2,4-dienoyl-CoA + H2O <=> 3-Hydroxy-5-methylhex-4-enoyl-CoA (R08093, EC 4.2.1.17). Catalysed by enoyl-CoA hydratase: FMM02_08475.
5-Methyl-3-oxo-4-hexenoyl-CoA => 3-Methylcrotonyl-CoA. 5-Methyl-3-oxo-4-hexenoyl-CoA + CoA <=> 3-Methylcrotonyl-CoA + Acetyl-CoA (R08095, EC 2.3.1.16). Catalysed by acetyl-CoA acyltransferase: FMM02_06920, FMM02_09825.
cis-2-Methyl-5-isopropylhexa-2,5-dienoyl-CoA => 3-Hydroxy-2,6-dimethyl-5-methylene-heptanoyl-CoA. cis-2-Methyl-5-isopropylhexa-2,5-dienoyl-CoA + H2O <=> 3-Hydroxy-2,6-dimethyl-5-methylene-heptanoyl-CoA (R06411, EC 4.2.1.17). Catalysed by enoyl-CoA hydratase: FMM02_08475.
trans-2-Methyl-5-isopropylhexa-2,5-dienoyl-CoA => 3-Hydroxy-2,6-dimethyl-5-methylene-heptanoyl-CoA. trans-2-Methyl-5-isopropylhexa-2,5-dienoyl-CoA + H2O <=> 3-Hydroxy-2,6-dimethyl-5-methylene-heptanoyl-CoA (R06412, EC 4.2.1.17). Catalysed by enoyl-CoA hydratase: FMM02_08475.
